Organism: Brachypodium distachyon
Source: MapMan bin assignment (PLAZA 5.0)

Genes assigned to this bin (1):
- LOC100825558 (4-hydroxy-3-methylbut-2-enyl diphosphate reductase, chloroplastic)

MapMan bin: Secondary metabolism > terpenoids > methylerythritol phosphate (MEP) pathway > 4-hydroxy-3-methylbut-2-enyl diphosphate reductase
Identifier: 9.1.2.8
Parent bin: Secondary metabolism > terpenoids > methylerythritol phosphate (MEP) pathway
